A KEGG organism pathway
Organism: Candidatus Paraluminiphilus aquimaris (Prokaryotes > Bacteria > other Gammaproteobacteria > Paraluminiphilus)
The steps and any description are KEGG's general ones. This genome's genes are matched to them by orthology.

## Reactions
  L-Aspartate => 4-Phospho-L-aspartate. ATP + L-Aspartate <=> ADP + 4-Phospho-L-aspartate (R00480, EC 2.7.2.4). Catalysed by aspartate kinase: E0F26_11560.
  Sulfate => Adenylyl sulfate. ATP + Sulfate <=> Diphosphate + Adenylyl sulfate (R00529, EC 2.7.7.4). Catalysed by sulfate adenylyltransferase: sat (E0F26_09980).
  Pyruvate + L-Aspartate 4-semialdehyde => (2S,4S)-4-Hydroxy-2,3,4,5-tetrahydrodipicolinate. L-Aspartate 4-semialdehyde + Pyruvate <=> (2S,4S)-4-Hydroxy-2,3,4,5-tetrahydrodipicolinate + H2O (R10147, EC 4.3.3.7). Catalysed by 4-hydroxy-tetrahydrodipicolinate synthase: E0F26_11755.
  (2S,4S)-4-Hydroxy-2,3,4,5-tetrahydrodipicolinate => 2,3,4,5-Tetrahydrodipicolinate. 2,3,4,5-Tetrahydrodipicolinate + NAD+ + H2O <=> (2S,4S)-4-Hydroxy-2,3,4,5-tetrahydrodipicolinate + NADH + H+ (R04198, EC 1.17.1.8). Catalysed by 4-hydroxy-tetrahydrodipicolinate reductase: E0F26_05425.
  (2S,4S)-4-Hydroxy-2,3,4,5-tetrahydrodipicolinate => 2,3,4,5-Tetrahydrodipicolinate. 2,3,4,5-Tetrahydrodipicolinate + NADP+ + H2O <=> (2S,4S)-4-Hydroxy-2,3,4,5-tetrahydrodipicolinate + NADPH + H+ (R04199, EC 1.17.1.8). Catalysed by 4-hydroxy-tetrahydrodipicolinate reductase: E0F26_05425.

## Other genes on the map
  E0F26_08330: aspartate-semialdehyde dehydrogenase [K00133; EC 1.2.1.11]

Name of this pathway: Monobactam biosynthesis - Candidatus Paraluminiphilus aquimaris
KEGG pathway paqm00261
Class: Metabolism > Biosynthesis of other secondary metabolites
